A KEGG organism pathway
Organism: Corynebacterium silvaticum (Prokaryotes > Bacteria > Actinomycetota > Corynebacterium)
Genes are placed on KEGG's reference pathway by orthology. The organism may not use every step.

## Reactions
Chorismate <=> Isochorismate (R01717, EC 5.4.4.2). Catalysed by isochorismate synthase: CBE74_05430.
2,3-Dihydroxybenzoate => Enterochelin. 6 ATP + 3 2,3-Dihydroxybenzoate + 3 L-Serine <=> Enterochelin + 6 AMP + 6 Diphosphate (R07644, EC 6.3.2.14). Catalysed by enterobactin synthetase component D / holo-[acyl-carrier protein] synthase: CBE74_07425.

This pathway is Biosynthesis of siderophore group nonribosomal peptides - Corynebacterium silvaticum.
KEGG pathway csil01053
Class: Metabolism > Metabolism of terpenoids and polyketides
